Phosphatidylglycerol biosynthesis in Dyella dinghuensis

Class: Phospholipid metabolism. Proteins placed by automatic annotation (unreviewed entries).

Sub-pathway: phosphatidylglycerol from CDP-diacylglycerol
Step 2 of 2: phosphatidylglycerophosphatase (EC 3.1.3.27). Genes: EKH79_08045 (A0A3S0S3J6)
  a 1,2-diacyl-sn-glycero-3-phospho-(1'-sn-glycero-3'-phosphate) + H2O = a 1,2-diacyl-sn-glycero-3-phospho-(1'-sn-glycerol) + phosphate [RHEA:33751]
